Organism: Phyllostachys edulis
Source: MapMan bin assignment (PLAZA 5.0)

Methyl-tetrahydrofolate-dependent synthase (4):
PH02Gene18052, PH02Gene21526, PH02Gene31571, PH02Gene36607

MapMan bin: Amino acid metabolism > biosynthesis > aspartate family > aspartate-derived amino acids > methionine > L-homocysteine S-methyltransferase activities
Identifier: 4.1.2.2.6.2
Parent bin: Amino acid metabolism > biosynthesis > aspartate family > aspartate-derived amino acids > methionine
Child terms with annotated genes: Amino acid metabolism > biosynthesis > aspartate family > aspartate-derived amino acids > methionine > L-homocysteine S-methyltransferase activities > methyl-tetrahydrofolate-dependent methionine synthase (4)
